Coenzyme metabolism > pyridoxalphosphate biosynthesis > pyridoxal 5'-phosphate synthase complex
Miscanthus sinensis, MapMan bin assignment (PLAZA 5.0)

Identifier: 7.7.1
Parent bin: Coenzyme metabolism > pyridoxalphosphate biosynthesis
Child terms with annotated genes: Coenzyme metabolism > pyridoxalphosphate biosynthesis > pyridoxal 5'-phosphate synthase complex > glutaminase component (2)

Coenzyme metabolism > pyridoxalphosphate biosynthesis > pyridoxal 5'-phosphate synthase complex > glutaminase component (2):
Misin07G027800, Misin08G026800
